# Predicted complex DSS4-SEC4-YPT1-YPT31 and others
Organism: Saccharomyces cerevisiae S288C
Complex Portal accession: CPX-27812

Components:
- YPT1 (GTP-binding protein YPT1, UniProt P01123)
- SEC4 (Ras-related protein SEC4, UniProt P07560)
- DSS4 (Protein DSS4, UniProt P32601)
- YPT31 (GTP-binding protein YPT31/YPT8, UniProt P38555)
- YPT32 (GTP-binding protein YPT32/YPT11, UniProt P51996)

Evidence: machine learning method evidence used in automatic assertion (ECO:0008004)